# Basal transcription factors - Archaeoglobus sulfaticallidus
KEGG pathway ast03022
Organism: Archaeoglobus sulfaticallidus (Prokaryotes > Archaea > Methanobacteriota > Archaeoglobus)
Derived from the reference map by orthology, which does not show that the pathway is active here.
Class: Genetic Information Processing > Transcription

[Genes]
  Asulf_01992: Transcription initiation factor IIB (TFIIB) [K03124]
  Asulf_00690: TATA binding protein of transcription factor TFIID [K03120]
  Asulf_00333: Transcription factor E (TFE) [K03136]
